Pathway: Thiamine metabolism - Alpha proteobacterium HIMB5
KEGG pathway apm00730
Organism: Alpha proteobacterium HIMB5 (Prokaryotes > Bacteria > Alphaproteobacteria > unclassified Pelagibacteraceae)
Derived from the reference map by orthology, which does not show that the pathway is active here.
Only part of this genome's gene assignments is listed here.
Class: Metabolism > Metabolism of cofactors and vitamins

[Reactions]
* Thiamin diphosphate => Thiamin triphosphate. Thiamin diphosphate + ADP <=> Thiamin triphosphate + AMP (R11319, EC 2.7.4.3). Catalysed by adenylate kinase: HIMB5_00007510.
* D-Glyceraldehyde 3-phosphate + Pyruvate => 1-Deoxy-D-xylulose 5-phosphate. Pyruvate + D-Glyceraldehyde 3-phosphate <=> 1-Deoxy-D-xylulose 5-phosphate + CO2 (R05636, EC 2.2.1.7). Catalysed by 1-deoxy-D-xylulose-5-phosphate synthase: HIMB5_00010430.
